Cell wall organisation > pectin > rhamnogalacturonan II > biosynthesis > 2-keto-3-deoxymanno-octulosonic acid (KDO) biosynthesis
Dioscorea dumetorum, MapMan bin assignment (PLAZA 5.0)

Identifier: 21.3.3.1.2
Parent bin: Cell wall organisation > pectin > rhamnogalacturonan II > biosynthesis
Child terms with annotated genes: Cell wall organisation > pectin > rhamnogalacturonan II > biosynthesis > 2-keto-3-deoxymanno-octulosonic acid (KDO) biosynthesis > D-arabinose-5-phosphate isomerase (2); Cell wall organisation > pectin > rhamnogalacturonan II > biosynthesis > 2-keto-3-deoxymanno-octulosonic acid (KDO) biosynthesis > KDO-8-phosphate synthase (1); Cell wall organisation > pectin > rhamnogalacturonan II > biosynthesis > 2-keto-3-deoxymanno-octulosonic acid (KDO) biosynthesis > CMP-KDO synthetase (3)

Cell wall organisation > pectin > rhamnogalacturonan II > biosynthesis > 2-keto-3-deoxymanno-octulosonic acid (KDO) biosynthesis > D-arabinose-5-phosphate isomerase (2):
DDU115G0050, DDU506G0002

Cell wall organisation > pectin > rhamnogalacturonan II > biosynthesis > 2-keto-3-deoxymanno-octulosonic acid (KDO) biosynthesis > KDO-8-phosphate synthase (1):
- DDU739G0222

Cell wall organisation > pectin > rhamnogalacturonan II > biosynthesis > 2-keto-3-deoxymanno-octulosonic acid (KDO) biosynthesis > CMP-KDO synthetase (3):
- DDU029G0011
- DDU314G0125
- DDU721G0041
